MapMan bin: Protein homeostasis > proteolysis > serine-type peptidase activities > S28-class serine carboxypeptidase
Species: Medicago truncatula
Database: MapMan bin assignment (PLAZA 5.0)
Identifier: 19.4.2.7
Parent bin: Protein homeostasis > proteolysis > serine-type peptidase activities

Genes assigned to this bin (7):
- Medtr8g076210
- Medtr5g021530
- Medtr7g105400
- Medtr2g084535
- Medtr4g097590
- Medtr2g075300
- Medtr7g105390
